# Lipid metabolism > phytosterol metabolism > plant sterol pathway > sterol delta24 reductase

Organism: Arabidopsis thaliana
Source: MapMan bin assignment (MapMan store resource 532)

Genes assigned to this bin (1):
- DWF1 (cell elongation protein / DWARF1 / DIMINUTO (DIM))

Identifier: 5.5.1.7
Parent bin: Lipid metabolism > phytosterol metabolism > plant sterol pathway
